Protein homeostasis > ubiquitin-proteasome system > ubiquitin-fold protein deconjugation > RUB deconjugation > COP9 signalosome complex > component CSN1
Petunia axillaris, MapMan bin assignment (PLAZA 5.0)

Identifier: 19.2.3.3.1.1
Parent bin: Protein homeostasis > ubiquitin-proteasome system > ubiquitin-fold protein deconjugation > RUB deconjugation > COP9 signalosome complex

Genes assigned to this bin (2):
- Peaxi162Scf00021g00920
- Peaxi162Scf00233g00516
